# RNA biosynthesis > transcriptional regulation > transcription factor (SRS)

Organism: Ananas comosus
Source: MapMan bin assignment (PLAZA 5.0)

Genes assigned to this bin (8):
Aco002326, Aco014053, Aco015722, Aco016137, Aco017586, Aco025592, Aco029182, LOC109727506

Identifier: 15.5.45
Parent bin: RNA biosynthesis > transcriptional regulation
